Protein homeostasis > proteolysis > serine-type peptidase activities > S33-class prolyl aminopeptidase families > prolyl aminopeptidase (PAP2)
Zea mays, MapMan bin assignment (MapMan store resource 537)

Identifier: 19.4.2.11.2
Parent bin: Protein homeostasis > proteolysis > serine-type peptidase activities > S33-class prolyl aminopeptidase families

Genes assigned to this bin (1):
- LOC100279880 (alpha/beta-Hydrolases superfamily protein)
